Coenzyme metabolism > tetrapyrrole biosynthesis > 5-aminolevulinic acid formation > glutamyl-tRNA reductase activity > regulatory factor (GluTRBP)
Physcomitrium patens, MapMan bin assignment (MapMan store resource 542)

Identifier: 7.12.1.2.3
Parent bin: Coenzyme metabolism > tetrapyrrole biosynthesis > 5-aminolevulinic acid formation > glutamyl-tRNA reductase activity

Genes assigned to this bin (2):
- pp3c11_26760v3.1
- pp3c7_5080v3.1
